Nutrient uptake > metal homeostasis > reduction-based strategy uptake
Setaria viridis, MapMan bin assignment (PLAZA 5.0)

Identifier: 25.4.1
Parent bin: Nutrient uptake > metal homeostasis
Child terms with annotated genes: Nutrient uptake > metal homeostasis > reduction-based strategy uptake > metal ion-chelate reductase (FRO) (1)

Nutrient uptake > metal homeostasis > reduction-based strategy uptake > metal ion-chelate reductase (FRO) (1):
LOC117864494
